phaeogem Laminaria digitata MALE: ethylmalonyl-CoA pathway
Organism: Laminaria digitata
6 reactions and 58 genes.

- (3R)-3-hydroxybutanoyl-CoA <=> crotonyl-CoA + H2O in the cytosol. rxn03874, encoded by L_digitata_M_contig101285_1_1 and L_digitata_M_contig139058_2_1.
- crotonyl-CoA + CO2 + NADPH => (2S)-ethylmalonyl-CoA + NADP+ in the cytosol. (2S)-ethylmalonyl-CoA:NADP+ oxidoreductase (decarboxylating), encoded by L_digitata_M_contig128445_1_1.
- 2 acetyl-CoA <=> acetoacetyl-CoA + CoA in the cytosol. acetyl-CoA C-acetyltransferase, encoded by (L_digitata_M_contig122043_1_1 and L_digitata_M_contig3216_8_1 and L_digitata_M_contig114451_1_1 and L_digitata_M_contig105625_1_1 and L_digitata_M_contig7837_1_1) or (L_digitata_M_contig4002_4_1) or (L_digitata_M_contig42538_1_1 and L_digitata_M_contig68791_1_1 and L_digitata_M_contig76223_1_1 and L_digitata_M_contig68954_2_1) or (L_digitata_M_contig1017_1_1) or (L_digitata_M_contig68954_2_1) or (L_digitata_M_contig122043_1_1 and L_digitata_M_contig3216_8_1 and L_digitata_M_contig114451_1_1 and L_digitata_M_contig105625_1_1 and L_digitata_M_contig7837_1_1 and L_digitata_M_contig72011_1_1) or (L_digitata_M_contig70677_1_1 and L_digitata_M_contig52275_1_1 and L_digitata_M_contig4002_4_1) or (L_digitata_M_contig30249_1_1 and L_digitata_M_contig101100_1_1 and L_digitata_M_contig48603_1_1) or (L_digitata_M_contig144441_1_1 and L_digitata_M_contig144417_1_1 and L_digitata_M_contig48041_1_1) or (L_digitata_M_contig30249_1_1 and L_digitata_M_contig101100_1_1) or (L_digitata_M_contig3216_8_1) or (L_digitata_M_contig72011_1_1) or (L_digitata_M_contig20844_1_1) or (L_digitata_M_contig122854_1_1) or (L_digitata_M_contig126583_1_1 and L_digitata_M_contig103848_1_1 and L_digitata_M_contig136542_1_1 and L_digitata_M_contig126040_1_1 and L_digitata_M_contig88566_1_1 and L_digitata_M_contig142199_1_1) or (L_digitata_M_contig115545_1_1 and L_digitata_M_contig137353_1_1) or (L_digitata_M_contig30249_2_1 and L_digitata_M_contig22025_2_1 and L_digitata_M_contig122854_1_1) or (L_digitata_M_contig101100_1_1) or (L_digitata_M_contig22025_2_1 and L_digitata_M_contig123222_1_1 and L_digitata_M_contig122854_1_1 and L_digitata_M_contig30249_2_1 and L_digitata_M_contig115545_1_1 and L_digitata_M_contig137353_1_1 and L_digitata_M_contig96531_1_1) or (L_digitata_M_contig123222_1_1) or (L_digitata_M_contig119066_1_1) or (L_digitata_M_contig48603_1_1) or (L_digitata_M_contig96531_1_1) or (L_digitata_M_contig136550_1_1) or (L_digitata_M_contig51934_1_1) or (L_digitata_M_contig52651_1_1) or (L_digitata_M_contig80737_2_1) or (L_digitata_M_contig76290_2_1) or (L_digitata_M_contig30249_1_1) or (L_digitata_M_contig57459_2_1) or (L_digitata_M_contig105625_1_1 and L_digitata_M_contig122043_1_1 and L_digitata_M_contig114451_1_1) or (L_digitata_M_contig42538_1_1) or (L_digitata_M_contig139895_1_1) or (L_digitata_M_contig152143_1_1) or (L_digitata_M_contig152659_2_1) or (L_digitata_M_contig95571_1_1) or (L_digitata_M_contig117954_2_1) or (L_digitata_M_contig78691_1_1).
- (2R)-ethylmalonyl-CoA => (2S)-methylsuccinyl-CoA in the cytosol. (2R)-ethylmalonyl-CoA CoA-carbonylmutase, encoded by (L_digitata_M_contig89982_1_1) or (L_digitata_M_contig58775_1_1).
- (2S)-methylsuccinyl-CoA + an oxidized electron-transfer flavoprotein + H+ => 2-methylfumaryl-CoA + a reduced electron-transfer flavoprotein in the cytosol. RXN-8959, encoded by (L_digitata_M_contig101069_1_1 and L_digitata_M_contig111047_1_1 and L_digitata_M_contig126584_2_1) or (L_digitata_M_contig123187_1_1) or (L_digitata_M_contig96645_1_1).
- (2R,3S)-β-methylmalyl-CoA <=> 2-methylfumaryl-CoA + H2O in the cytosol. RXN-8960, encoded by L_digitata_M_contig114924_1_1.